GMP biosynthesis in Pullulanibacillus camelliae

Class: Purine metabolism. Proteins placed by automatic annotation (unreviewed entries).

Sub-pathway: GMP from XMP (L-Gln route)
Step 1 of 1: GMP synthase (glutamine-hydrolyzing) (EC 6.3.5.2). Genes: guaA (GCM10011391_13200, A0A8J2YGG1)
  XMP + L-glutamine + ATP + H2O = GMP + L-glutamate + AMP + diphosphate + 2 H(+) [RHEA:11680]
